One subsystem of EMBL GEMs Mycobacterium haemophilum DSM 44634 ATCC 29548, a genome-scale metabolic model of Mycobacterium haemophilum DSM 44634 ATCC 29548: 6 reactions and 10 genes.
The model file names no subsystems; reactions are grouped by the subsystem or pathway that their identifiers have in BiGG, VMH, KEGG or MetaCyc, so a group may be only a fragment of its pathway.

- ATP + Coenzyme A + Hexadecanoate (n-C16:0) -> AMP + Palmitoyl-CoA (n-C16:0CoA) + Diphosphate in the cytosol. Fatty acid  CoA ligase  hexadecanoate (EC 6.2.1.3), encoded by WP_047314435.1 or WP_047314965.1 or WP_054879367.1 or WP_054879662.1 or WP_054879831.1 or WP_054880101.1 or WP_054880204.1 or WP_054880292.1 or WP_054880805.1.
- ATP + Coenzyme A + Hexadecenoate (n-C16:1) -> AMP + Hexadecenoyl-CoA (n-C16:1CoA) + Diphosphate in the cytosol. Fatty acid  CoA ligase  hexadecenoate, encoded by WP_047314435.1 or WP_054879367.1 or WP_054879662.1 or WP_054880101.1 or WP_054880805.1.
- ATP + Coenzyme A + Octadecanoate (n-C18:0) -> AMP + Diphosphate + Stearoyl-CoA (n-C18:0CoA) in the cytosol. Fatty acid  CoA ligase  octadecanoate (EC 6.2.1.3), encoded by WP_054879367.1 or WP_054880101.1.
- ATP + Coenzyme A + Octadecenoate (n-C18:1) -> AMP + Octadecenoyl-CoA (n-C18:1CoA) + Diphosphate in the cytosol. Fatty acid  CoA ligase  octadecenoate, encoded by WP_047314435.1 or WP_054879367.1 or WP_054879662.1 or WP_054880074.1 or WP_054880101.1 or WP_054880805.1.
- ATP + Coenzyme A + Arachidic acid -> AMP + Diphosphate + Arachidyl coenzyme A in the cytosol. Fatty-acid--CoA ligase, encoded by WP_054879367.1 or WP_054880101.1.
- ATP + Coenzyme A + Octanoate (n-C8:0) -> AMP + Octanoyl-CoA (n-C8:0CoA) + Diphosphate in the cytosol. Fatty-acid--CoA ligase (octanoate) (EC 6.2.1.3), encoded by WP_047314965.1 or WP_054879367.1 or WP_054880101.1 or WP_054880204.1.

Subsystem: Fatty acid activation